Arginine and proline metabolism in Vibrio splendidus
Subsystem of Vibrio_splendidus_S51_bc46__testmultiplegenomes_RAST_fbamodel_SEED_model (TheMEMOLab/SalmonMicrobialGenomeAtlas_SMGA), a genome-scale metabolic model of Vibrio splendidus. It holds 26 reactions and 37 genes.
The model file names no subsystems; reactions are grouped by the subsystem or pathway that their identifiers have in BiGG, VMH, KEGG or MetaCyc, so a group may be only a fragment of its pathway.

1. N2-succinyl-L-ornithine:2-oxoglutarate 5-aminotransferase, EC 2.6.1.13, 2.6.1.81
   2-Oxoglutarate + N2-Succinyl-L-ornithine <=> L-Glutamate + N-Succinyl-L-glutamate 5-semialdehyde  (cytosol_0)
   Genes: Vibrio_splendidus_S51_bc46__testmultiplegenomes.RAST.CDS.2905

2. ATP:L-glutamate 5-phosphotransferase, EC 2.7.2.11
   ATP + L-Glutamate => ADP + L-Glutamyl 5-phosphate  (cytosol_0)
   Genes: Vibrio_splendidus_S51_bc46__testmultiplegenomes.RAST.CDS.2493

3. L glutamate 5 semialdehyde NADP plus 5 oxidoreductase phosphorylating, EC 1.2.1.41
   NADPH + H+ + L-Glutamyl 5-phosphate => NADP + Phosphate + L-Glutamate5-semialdehyde  (cytosol_0)
   Genes: Vibrio_splendidus_S51_bc46__testmultiplegenomes.RAST.CDS.2492

4. L-glutamate 5-semialdehyde dehydratase (spontaneous)
   L-Glutamate5-semialdehyde => H2O + H+ + 1-Pyrroline-5-carboxylate  (cytosol_0)
   Genes: unknown gene

5. Proline dehydrogenase, EC 1.5.99.8
   FAD + L-Proline <=> FADH2 + 1-Pyrroline-5-carboxylate  (cytosol_0)
   Genes: Vibrio_splendidus_S51_bc46__testmultiplegenomes.RAST.CDS.4199

6. L-Proline:NADP+ 5-oxidoreductase, EC 1.5.1.2
   NADP + L-Proline <=> NADPH + 2 H+ + 1-Pyrroline-5-carboxylate  (cytosol_0)
   Genes: Vibrio_splendidus_S51_bc46__testmultiplegenomes.RAST.CDS.2735

7. L-Proline:NAD+ 5-oxidoreductase, EC 1.5.1.2
   NAD + L-Proline <=> NADH + 2 H+ + 1-Pyrroline-5-carboxylate  (cytosol_0)
   Genes: Vibrio_splendidus_S51_bc46__testmultiplegenomes.RAST.CDS.2735

8. L-Glutamate 5-semialdehyde:NAD+ oxidoreductase, EC 1.2.1.88, 1.5.1.12
   H2O + NAD + L-Glutamate5-semialdehyde => NADH + L-Glutamate + 2 H+  (cytosol_0)
   Genes: Vibrio_splendidus_S51_bc46__testmultiplegenomes.RAST.CDS.4199

9. Acetyl-CoA:L-glutamate N-acetyltransferase, EC 2.3.1.1
   Acetyl-CoA + L-Glutamate => CoA + H+ + N-Acetyl-L-glutamate  (cytosol_0)
   Genes: (Vibrio_splendidus_S51_bc46__testmultiplegenomes.RAST.CDS.3229 or Vibrio_splendidus_S51_bc46__testmultiplegenomes.RAST.CDS.2932 or Vibrio_splendidus_S51_bc46__testmultiplegenomes.RAST.CDS.687 or Vibrio_splendidus_S51_bc46__testmultiplegenomes.RAST.CDS.2433) or (Vibrio_splendidus_S51_bc46__testmultiplegenomes.RAST.CDS.1806 or Vibrio_splendidus_S51_bc46__testmultiplegenomes.RAST.CDS.1556 or Vibrio_splendidus_S51_bc46__testmultiplegenomes.RAST.CDS.4427 or Vibrio_splendidus_S51_bc46__testmultiplegenomes.RAST.CDS.3209 or Vibrio_splendidus_S51_bc46__testmultiplegenomes.RAST.CDS.1805 or Vibrio_splendidus_S51_bc46__testmultiplegenomes.RAST.CDS.4185 or Vibrio_splendidus_S51_bc46__testmultiplegenomes.RAST.CDS.1047)

10. ATP:N-acetyl-L-glutamate 5-phosphotransferase, EC 2.7.2.8
   ATP + N-Acetyl-L-glutamate <=> ADP + n-acetylglutamyl-phosphate  (cytosol_0)
   Genes: Vibrio_splendidus_S51_bc46__testmultiplegenomes.RAST.CDS.2934

11. N acetyl L glutamate 5 semialdehyde NADP plus 5 oxidoreductase phosphrylating, EC 1.2.1.38
   NADPH + H+ + n-acetylglutamyl-phosphate => NADP + Phosphate + 2-Acetamido-5-oxopentanoate  (cytosol_0)
   Genes: Vibrio_splendidus_S51_bc46__testmultiplegenomes.RAST.CDS.2935

12. N-succinyl-L-glutamate amidohydrolase, EC 3.5.1.96
   H2O + N-Succinyl-L-glutamate <=> L-Glutamate + Succinate  (cytosol_0)
   Genes: Vibrio_splendidus_S51_bc46__testmultiplegenomes.RAST.CDS.1404

13. N-succinyl-L-glutamate 5-semialdehyde:NAD+ oxidoreductase, EC 1.2.1.-, 1.2.1.71
   H2O + NAD + N-Succinyl-L-glutamate 5-semialdehyde => NADH + 2 H+ + N-Succinyl-L-glutamate  (cytosol_0)
   Genes: Vibrio_splendidus_S51_bc46__testmultiplegenomes.RAST.CDS.2903

14. Creatinine iminohydrolase, EC 3.5.4.1, 3.5.4.21
   H2O + H+ + Creatinine <=> NH3 + N-Methylhydantoin  (cytosol_0)
   Genes: Vibrio_splendidus_S51_bc46__testmultiplegenomes.RAST.CDS.3853

15. L-Arginine iminohydrolase, EC 3.5.3.6
   H2O + L-Arginine => NH3 + Citrulline  (cytosol_0)
   Genes: Vibrio_splendidus_S51_bc46__testmultiplegenomes.RAST.CDS.2973 or Vibrio_splendidus_S51_bc46__testmultiplegenomes.RAST.CDS.2785

16. N-acetyl-L-citrulline amidohydrolase, EC 3.5.1.16
   H2O + N-Acetyl-L-citrulline <=> Acetate + Citrulline  (cytosol_0)
   Genes: Vibrio_splendidus_S51_bc46__testmultiplegenomes.RAST.CDS.2936

17. N2-Acetyl-L-ornithine amidohydrolase, EC 3.5.1.14, 3.5.1.16
   H2O + N-Acetylornithine <=> Acetate + Ornithine  (cytosol_0)
   Genes: Vibrio_splendidus_S51_bc46__testmultiplegenomes.RAST.CDS.2936

18. Carbamoyl-phosphate:L-ornithine carbamoyltransferase, EC 2.1.3.3
   Ornithine + Carbamoylphosphate => Phosphate + H+ + Citrulline  (cytosol_0)
   Genes: Vibrio_splendidus_S51_bc46__testmultiplegenomes.RAST.CDS.2975 or Vibrio_splendidus_S51_bc46__testmultiplegenomes.RAST.CDS.2786

19. L arginine carboxy lyase agmatine forming, EC 4.1.1.19
   L-Arginine + H+ => CO2 + Agmatine  (cytosol_0)
   Genes: Vibrio_splendidus_S51_bc46__testmultiplegenomes.RAST.CDS.1877

20. Agmatine amidinohydrolase, EC 3.5.3.11
   H2O + Agmatine => Urea + Putrescine  (cytosol_0)
   Genes: Vibrio_splendidus_S51_bc46__testmultiplegenomes.RAST.CDS.1876

21. carboxyspermidine NADP plus oxidoreductase, EC 1.5.1.-, 1.5.1.43
   NADPH + H+ + Putrescine + L-Aspartate4-semialdehyde <=> H2O + NADP + (2S)-2-amino-5-[(3-aminopropyl)amino]pentanoate  (cytosol_0)
   Genes: Vibrio_splendidus_S51_bc46__testmultiplegenomes.RAST.CDS.1978

22. carboxyspermidine carboxy-lyase (spermidine-forming), EC 4.1.1.-, 4.1.1.96
   H+ + (2S)-2-amino-5-[(3-aminopropyl)amino]pentanoate => CO2 + Spermidine  (cytosol_0)
   Genes: Vibrio_splendidus_S51_bc46__testmultiplegenomes.RAST.CDS.1977

23. succinyl-CoA:L-arginine N2-succinyltransferase, EC 2.3.1.109
   L-Arginine + Succinyl-CoA => CoA + H+ + N2-Succinyl-L-arginine  (cytosol_0)
   Genes: Vibrio_splendidus_S51_bc46__testmultiplegenomes.RAST.CDS.2904

24. 4-Aminobutyraldehyde:NAD+ oxidoreductase, EC 1.2.1.3
   H2O + NADP + 4-Aminobutanal => NADPH + 2 H+ + GABA  (cytosol_0)
   Genes: Vibrio_splendidus_S51_bc46__testmultiplegenomes.RAST.CDS.4494 or Vibrio_splendidus_S51_bc46__testmultiplegenomes.RAST.CDS.4151 or Vibrio_splendidus_S51_bc46__testmultiplegenomes.RAST.CDS.1879 or Vibrio_splendidus_S51_bc46__testmultiplegenomes.RAST.CDS.4463

25. 4-aminobutanal:NAD+ 1-oxidoreductase, EC 1.2.1.-, 1.2.1.19, 1.2.1.3
   H2O + NAD + 4-Aminobutanal => NADH + 2 H+ + GABA  (cytosol_0)
   Genes: Vibrio_splendidus_S51_bc46__testmultiplegenomes.RAST.CDS.4151 or Vibrio_splendidus_S51_bc46__testmultiplegenomes.RAST.CDS.4494 or Vibrio_splendidus_S51_bc46__testmultiplegenomes.RAST.CDS.1879 or Vibrio_splendidus_S51_bc46__testmultiplegenomes.RAST.CDS.4463

26. Urea-1-carboxylate amidohydrolase, EC 3.5.1.54
   H2O + 3 H+ + Allophanate => 2 CO2 + 2 NH3  (cytosol_0)
   Genes: Vibrio_splendidus_S51_bc46__testmultiplegenomes.RAST.CDS.3439 and Vibrio_splendidus_S51_bc46__testmultiplegenomes.RAST.CDS.3438